MapMan bin: Coenzyme metabolism > tetrahydrofolate metabolism
Species: Trochodendron aralioides
Database: MapMan bin assignment (PLAZA 5.0)
Identifier: 7.5
Parent bin: Coenzyme metabolism
Child terms with annotated genes: Coenzyme metabolism > tetrahydrofolate metabolism > p-aminobenzoate biosynthesis (3); Coenzyme metabolism > tetrahydrofolate metabolism > pterin biosynthesis (4); Coenzyme metabolism > tetrahydrofolate metabolism > bifunctional dihydropterin diphosphokinase and dihydropteroate synthase (1); Coenzyme metabolism > tetrahydrofolate metabolism > dihydrofolate synthetase (2); Coenzyme metabolism > tetrahydrofolate metabolism > dihydrofolate reductase (4); Coenzyme metabolism > tetrahydrofolate metabolism > folyl-polyglutamate synthetase (3); Coenzyme metabolism > tetrahydrofolate metabolism > tetrahydrofolate (THF) interconversions (9); Coenzyme metabolism > tetrahydrofolate metabolism > gamma-glutamyl hydrolase (GGH) (2); Coenzyme metabolism > tetrahydrofolate metabolism > tetrahydrofolate deformylase (PURU) (1)

Coenzyme metabolism > tetrahydrofolate metabolism > p-aminobenzoate biosynthesis (3):
TAR626G0041, TAR627G0600, TAR626G1809

Coenzyme metabolism > tetrahydrofolate metabolism > pterin biosynthesis (4):
TAR365G0843, TAR265G0002, TAR636G1967, TAR633G0863

Coenzyme metabolism > tetrahydrofolate metabolism > bifunctional dihydropterin diphosphokinase and dihydropteroate synthase (1):
- TAR629G1144

Coenzyme metabolism > tetrahydrofolate metabolism > dihydrofolate synthetase (2):
- TAR629G0401
- TAR629G0715

Coenzyme metabolism > tetrahydrofolate metabolism > dihydrofolate reductase (4):
- TAR376G0037
- TAR381G0272
- TAR381G0398
- TAR381G1637

Coenzyme metabolism > tetrahydrofolate metabolism > folyl-polyglutamate synthetase (3):
- TAR636G1929
- TAR633G1227
- TAR636G1361

Coenzyme metabolism > tetrahydrofolate metabolism > tetrahydrofolate (THF) interconversions (9):
TAR633G0285, TAR362G0403, TAR374G1152, TAR628G0062, TAR625G0865, TAR369G0331, TAR636G3000, TAR376G0927, TAR369G0186

Coenzyme metabolism > tetrahydrofolate metabolism > gamma-glutamyl hydrolase (GGH) (2):
- TAR627G0271
- TAR629G1672

Coenzyme metabolism > tetrahydrofolate metabolism > tetrahydrofolate deformylase (PURU) (1):
- TAR629G1092
